# Vesicle trafficking > exocytic trafficking > exocytosis regulation > regulatory protein (SCAMP)

Organism: Lotus japonicus
Source: MapMan bin assignment (MapMan store resource 543)

Genes assigned to this bin (5):
- lotjagi3g1v0441500
- lotjagi2g1v0340400
- lotjagi4g1v0051300
- lotjagi6g1v0337200
- lotjagi3g1v0458600

Identifier: 22.4.2.2
Parent bin: Vesicle trafficking > exocytic trafficking > exocytosis regulation
